Organism: Calamus simplicifolius
Source: MapMan bin assignment (PLAZA 5.0)

Genes assigned to this bin (1):
- CALSI_Maker00013938

MapMan bin: Cell cycle organisation > cell cycle control > cyclin-dependent regulation > cyclin-dependent protein kinase complex > catalytic component CDKD
Identifier: 13.1.1.2.4
Parent bin: Cell cycle organisation > cell cycle control > cyclin-dependent regulation > cyclin-dependent protein kinase complex
